Pathway: Pyruvate metabolism - Xylanimonas allomyrinae
KEGG pathway xyl00620
Organism: Xylanimonas allomyrinae (Prokaryotes > Bacteria > Actinomycetota > Xylanimonas)
Derived from the reference map by orthology, which does not show that the pathway is active here.
Class: Metabolism > Carbohydrate metabolism

Pyruvate oxidation, pyruvate => acetyl-CoA (module M00307, complete in this genome):
(1) Pyruvate + Thiamin diphosphate => 2-(alpha-Hydroxyethyl)thiamine diphosphate. Pyruvate + Thiamin diphosphate <=> 2-(alpha-Hydroxyethyl)thiamine diphosphate + CO2 (R00014, EC 1.2.4.1). Catalysed by pyruvate dehydrogenase E1 component: aceE (ET495_06690).
(2) 2-(alpha-Hydroxyethyl)thiamine diphosphate + Enzyme N6-(lipoyl)lysine <=> [Dihydrolipoyllysine-residue acetyltransferase] S-acetyldihydrolipoyllysine + Thiamin diphosphate (R03270, EC 1.2.4.1). Catalysed by pyruvate dehydrogenase E1 component: aceE.
(3) [Dihydrolipoyllysine-residue acetyltransferase] S-acetyldihydrolipoyllysine <=> Acetyl-CoA + Enzyme N6-(dihydrolipoyl)lysine. Acetyl-CoA + Enzyme N6-(dihydrolipoyl)lysine <=> CoA + [Dihydrolipoyllysine-residue acetyltransferase] S-acetyldihydrolipoyllysine (R02569, EC 2.3.1.12). Catalysed by pyruvate dehydrogenase E2 component (dihydrolipoyllysine-residue acetyltransferase): sucB (ET495_06410).
  Alternative to steps 1-3: Pyruvate => Acetyl-CoA. Pyruvate + CoA + NAD+ <=> Acetyl-CoA + CO2 + NADH + H+ (R00209, EC 1.2.1.104). Catalysed by pyruvate dehydrogenase E1 component: aceE; dihydrolipoyl dehydrogenase: lpdA (ET495_07590); pyruvate dehydrogenase E2 component (dihydrolipoyllysine-residue acetyltransferase): sucB.
(4) Enzyme N6-(dihydrolipoyl)lysine <=> Enzyme N6-(lipoyl)lysine. Enzyme N6-(dihydrolipoyl)lysine + NAD+ <=> Enzyme N6-(lipoyl)lysine + NADH + H+ (R07618, EC 1.8.1.4). Catalysed by dihydrolipoyl dehydrogenase: lpdA.

Phosphate acetyltransferase-acetate kinase pathway, acetyl-CoA => acetate (module M00579, complete in this genome):
(1) Acetyl-CoA <=> Acetyl phosphate. Acetyl-CoA + Orthophosphate <=> CoA + Acetyl phosphate (R00230, EC 2.3.1.8). Catalysed by phosphate acetyltransferase: ET495_08670.
(2) Acetyl phosphate <=> Acetate. ATP + Acetate <=> ADP + Acetyl phosphate (R00315, EC 2.7.2.1). Catalysed by acetate kinase: ET495_16150.

CAM (Crassulacean acid metabolism), dark (module M00168, complete in this genome):
(1) Phosphoenolpyruvate + CO2 => Oxaloacetate. Orthophosphate + Oxaloacetate <=> H2O + Phosphoenolpyruvate + CO2 (R00345, EC 4.1.1.31). Catalysed by phosphoenolpyruvate carboxylase: ET495_12450.
(2) Oxaloacetate <=> (S)-Malate. (S)-Malate + NAD+ <=> Oxaloacetate + NADH + H+ (R00342, EC 1.1.1.37). Catalysed by malate dehydrogenase: ET495_16350.

Further reactions:
  Pyruvate <=> Phosphoenolpyruvate. ATP + Pyruvate + Orthophosphate <=> AMP + Phosphoenolpyruvate + Diphosphate (R00206, EC 2.7.9.1). Catalysed by pyruvate, orthophosphate dikinase: ET495_02225, ET495_12075.
  Phosphoenolpyruvate => Pyruvate. ATP + Pyruvate <=> ADP + Phosphoenolpyruvate (R00200, EC 2.7.1.40). Catalysed by pyruvate kinase: pyk (ET495_03700).
  Acetyl phosphate => Acetate. Acetyl phosphate + H2O <=> Acetate + Orthophosphate (R00317, EC 3.6.1.7). Catalysed by acylphosphatase: ET495_04515.
  Acetyl-CoA + Formate <=> Pyruvate. Acetyl-CoA + Formate <=> CoA + Pyruvate (R00212, EC 2.3.1.54). Catalysed by formate C-acetyltransferase: pflB (ET495_05755).
  Acetate <=> Acetyl adenylate. ATP + Acetate <=> Diphosphate + Acetyl adenylate (R00316, EC 6.2.1.1). Catalysed by acetyl-CoA synthetase: acs (ET495_14605), acs (ET495_16280).
  Acetyl adenylate <=> Acetyl-CoA. Acetyl adenylate + CoA <=> AMP + Acetyl-CoA (R00236, EC 6.2.1.1). Catalysed by acetyl-CoA synthetase: acs.
  Acetyl-CoA => Acetoacetyl-CoA. 2 Acetyl-CoA <=> CoA + Acetoacetyl-CoA (R00238, EC 2.3.1.9). Catalysed by acetyl-CoA C-acetyltransferase: ET495_04245, ET495_11570.
  Acetyl-CoA => (S)-Malate. (S)-Malate + CoA <=> Acetyl-CoA + H2O + Glyoxylate (R00472, EC 2.3.3.9). Catalysed by malate synthase: aceB (ET495_07830), aceB (ET495_09520).
  Pyruvate => Acetate. Pyruvate + Ubiquinone + H2O <=> Acetate + Ubiquinol + CO2 (R03145, EC 1.2.5.1). Catalysed by pyruvate dehydrogenase (quinone): ET495_12650.
  Acetyl-CoA => Malonyl-CoA. ATP + Acetyl-CoA + HCO3- <=> ADP + Orthophosphate + Malonyl-CoA (R00742, EC 6.4.1.2). Catalysed by acetyl-CoA/propionyl-CoA/long-chain acyl-CoA carboxylase, biotin carboxylase, biotin carboxyl carrier protein: ET495_00735.
  Acetyl-CoA => alpha-Isopropylmalate. alpha-Isopropylmalate + CoA <=> Acetyl-CoA + 3-Methyl-2-oxobutanoic acid + H2O (R01213, EC 2.3.3.13). Catalysed by 2-isopropylmalate synthase: leuA (ET495_07065), ET495_07745.
  Phosphoenolpyruvate => Pyruvate. Nucleoside triphosphate + Pyruvate <=> NDP + Phosphoenolpyruvate (R02320, EC 2.7.1.40). Catalysed by pyruvate kinase: pyk.
  Oxaloacetate <=> Phosphoenolpyruvate. GTP + Oxaloacetate <=> GDP + Phosphoenolpyruvate + CO2 (R00431, EC 4.1.1.32). Catalysed by phosphoenolpyruvate carboxykinase (GTP): ET495_14945.
  Oxaloacetate <=> Phosphoenolpyruvate. ITP + Oxaloacetate <=> IDP + Phosphoenolpyruvate + CO2 (R00726, EC 4.1.1.32). Catalysed by phosphoenolpyruvate carboxykinase (GTP): ET495_14945.
  (S)-Malate <=> Fumarate. (S)-Malate <=> Fumarate + H2O (R01082, EC 4.2.1.2). Catalysed by fumarate hydratase, class II: ET495_09455.
  Fumarate => Succinate. Quinone + Succinate <=> Hydroquinone + Fumarate (R02164, EC 1.3.5.1). Catalysed by succinate dehydrogenase flavoprotein subunit: ET495_13700; succinate dehydrogenase iron-sulfur subunit: ET495_13705.
  (S)-Malate <=> Oxaloacetate. (S)-Malate + FAD <=> Oxaloacetate + FADH2 (R01257, EC 1.1.5.4). Catalysed by malate dehydrogenase (quinone): mqo (ET495_07380).
  (S)-Lactate => Acetate. (S)-Lactate + Oxygen <=> Acetate + CO2 + H2O (R00319, EC 1.13.12.4). Catalysed by lactate 2-monooxygenase: ET495_04965.
  (S)-Lactate <=> Pyruvate. (S)-Lactate + NAD+ <=> Pyruvate + NADH + H+ (R00703, EC 1.1.1.27). Catalysed by L-lactate dehydrogenase: ET495_02495.
  Acetaldehyde <=> Acetyl-CoA. Acetaldehyde + CoA + NAD+ <=> Acetyl-CoA + NADH + H+ (R00228, EC 1.2.1.10). Catalysed by acetaldehyde dehydrogenase (acetylating): ET495_08700; acetaldehyde dehydrogenase / alcohol dehydrogenase: adhE (ET495_07870); acetaldehyde dehydrogenase: ET495_01750.
  Acetaldehyde <=> Acetate. Acetaldehyde + NAD+ + H2O <=> Acetate + NADH + H+ (R00710, EC 1.2.1.3). Catalysed by aldehyde dehydrogenase (NAD+): ET495_01335, ET495_02255.
  Ethanol <=> Acetaldehyde. Ethanol + NAD+ <=> Acetaldehyde + NADH + H+ (R00754, EC 1.1.1.1). Catalysed by acetaldehyde dehydrogenase / alcohol dehydrogenase: adhE; alcohol dehydrogenase, propanol-preferring: adhP (ET495_11770).
  (R)-S-Lactoylglutathione => (R)-Lactate. (R)-S-Lactoylglutathione + H2O <=> Glutathione + (R)-Lactate (R01736, EC 3.1.2.6). Catalysed by hydroxyacylglutathione hydrolase: ET495_02345, ET495_05085.

Compounds on the reference map, across all species:
Pyruvate; Acetyl-CoA; Acetate; Oxaloacetate; Succinate; Formate; Thiamin diphosphate; Phosphoenolpyruvate; Malonyl-CoA; Acetaldehyde; Fumarate; (S)-Malate; (S)-Lactate; Acetyl phosphate; (R)-Lactate; Acetoacetyl-CoA; (S)-Lactaldehyde; Ethanol; Methylglyoxal; (R)-Lactaldehyde; (R)-2-Hydroxybutane-1,2,4-tricarboxylate; (R)-2-Ethylmalate; alpha-Isopropylmalate; Acetylenedicarboxylate; (R)-S-Lactoylglutathione; 2-Hydroxyethylenedicarboxylate; 2-(alpha-Hydroxyethyl)thiamine diphosphate; Acetyl adenylate; 2-Propylmalate; Enzyme N6-(lipoyl)lysine; Enzyme N6-(dihydrolipoyl)lysine; [Dihydrolipoyllysine-residue acetyltransferase] S-acetyldihydrolipoyllysine

Modules complete in this genome:
  Phosphate acetyltransferase-acetate kinase pathway, acetyl-CoA => acetate (M00579)
  CAM (Crassulacean acid metabolism), dark (M00168)
  Pyruvate oxidation, pyruvate => acetyl-CoA (M00307)

Related pathways:
  Glycolysis / Gluconeogenesis; Citrate cycle (TCA cycle); Fatty acid biosynthesis; Alanine, aspartate and glutamate metabolism; Glycine, serine and threonine metabolism; Valine, leucine and isoleucine biosynthesis; Lysine biosynthesis; Glyoxylate and dicarboxylate metabolism; Propanoate metabolism; Butanoate metabolism; Nicotinate and nicotinamide metabolism
